TRIP10
Organism: Homo sapiens
Evidence: text mining, prediction, high-throughput screens or automatic expansion of pathway diagrams; not curated as such by hand
Identifier: Q15642
Protein name: Cdc42-interacting protein 4

Text-mined or predicted regulation:
MSC (Musculin) induces transcription of TRIP10 [ExTRI; PMID 20727853]
Transcription factors without a cited paper, each regulates transcription of TRIP10: CEBPA, STAT1, TFAP2C, ZNF263 [PAZAR, DoRothEA confidence D]; CEBPZ, ELF5, ELK1, IRF3, MAZ, SIX5, SP2, SP4, SREBF1, ZHX1 [ReMap, DoRothEA confidence D]; E2F4 [HOCOMOCO, PAZAR, DoRothEA confidence C]; SP1 [HOCOMOCO, JASPAR, ReMap, DoRothEA confidence C]; SPI1 [ENCODE-proximal]
Phosphorylation at Ser296 by PRKACA [PhosphoNetworks]; AKT1 [PhosphoNetworks]; NRBP2 [PhosphoNetworks]; RPS6KA2 [PhosphoNetworks]; MAP3K19 [PhosphoNetworks]
Phosphorylation at Ser298 by PDPK1 [PhosphoNetworks]; PXK [PhosphoNetworks]
Phosphorylation at Ser299 by CSNK1E [PhosphoNetworks]; PRKCZ [PhosphoNetworks]
Phosphorylation at Thr302 by CDK18 [PhosphoNetworks]; CDK5 [PhosphoNetworks]; MAP3K7 [PhosphoNetworks]; MAPK9 [PhosphoNetworks]
Phosphorylation at Ser304 by TNNI3K [PhosphoNetworks]
Phosphorylation at Ser426 by PRKACA [PhosphoNetworks]; AKT1 [PhosphoNetworks]; MAP3K19 [PhosphoNetworks]; CSNK1E [PhosphoNetworks]
Phosphorylation at Tyr471 by SYK [PhosphoNetworks]